Organism: Noviluteimonas gilva. Proteins placed by automatic annotation (unreviewed entries).

Sub-pathway: glycine from L-serine
Step 1 of 1: glycine hydroxymethyltransferase (EC 2.1.2.1). Genes: glyA (GN331_06085, A0A7C9HLJ7)
  (6R)-5,10-methylene-5,6,7,8-tetrahydrofolate + glycine + H2O = (6S)-5,6,7,8-tetrahydrofolate + L-serine [RHEA:15481]

Pathway: glycine biosynthesis (amino-acid biosynthesis) in Noviluteimonas gilva.
